Lyases: carbon-nitrogen lyases (EC 4.3) in the metabolic network rhea_CAUVN of Caulobacter vibrioides (strain NA1000 / CB15N) (Caulobacter crescentus)

- imidazole glycerol-phosphate synthase: 5-amino-1-(5-phospho-beta-D-ribosyl)imidazole-4-carboxamide + D-erythro-1-(imidazol-4-yl)glycerol 3-phosphate + H(+) + L-glutamate <=> 5-[(5-phospho-1-deoxy-D-ribulos-1-ylimino)methylamino]-1-(5-phospho-beta-D-ribosyl)imidazole-4-carboxamide + L-glutamine [generic compartment 1]. Genes: CCNA_03853. EC 4.3.2.10
- histidine ammonia-lyase: L-histidine <=> trans-urocanate + NH4(+) [generic compartment 1]. Genes: CCNA_01010. EC 4.3.1.3
